Other glycan degradation - Treponema ruminis
KEGG pathway tri00511
Organism: Treponema ruminis (Prokaryotes > Bacteria > Spirochaetota > Treponema)
Projected from a reference pathway through KEGG orthologs, so not all of it need apply to this organism.
Class: Metabolism > Glycan biosynthesis and metabolism

Genes
  DYE50_11440: glycoside hydrolase family 2 protein [K01190; EC 3.2.1.23]
